Galactose metabolism in Microbacterium bovistercoris

Class: Carbohydrate metabolism. Proteins placed by automatic annotation (unreviewed entries).

Member: galactokinase (EC 2.7.1.6). Genes: galK (DY023_00985, A0A371NYE6)
  alpha-D-galactose + ATP = alpha-D-galactose 1-phosphate + ADP + H(+) [RHEA:13553]
Member: UDP-glucose--hexose-1-phosphate uridylyltransferase (EC 2.7.7.12). Genes: galT (DY023_00980, A0A371NZ16)
  alpha-D-galactose 1-phosphate + UDP-alpha-D-glucose = alpha-D-glucose 1-phosphate + UDP-alpha-D-galactose [RHEA:13989]
Member: UDP-glucose 4-epimerase (EC 5.1.3.2). Genes: galE (DY023_02025, A0A371NY37)
  UDP-alpha-D-glucose = UDP-alpha-D-galactose [RHEA:22168]
